Pyrimidine biosynthesis in Candidatus Heimdallarchaeum endolithica

Genome GCA_021513715.1 (Asgardarchaeota); 9 of 10 orthologous groups present.

- PyrB, Asparta (COG0540; Hte carbamoyltransferase, catalytic subunit): K9W46_13430 (UJG43359.1, 306 aa)
- AllB, Dihydroorotase (COG0044; EC 3.5.2.3): K9W46_13890 (UJG43447.1, 443 aa), K9W46_14350 (UJG43537.1, 397 aa)
- PyrD, Dihydroorotate dehydrogenase (COG0167; EC 1.3.5.2): K9W46_13900 (UJG43449.1, 357 aa), K9W46_14360 (UJG43539.1, 307 aa)
- PyrE, Orotate phosphoribosyltransferase (COG0461; EC 2.4.2.10): K9W46_14340 (UJG43535.1, 201 aa)
- PyrF, Orotidine-5'-phosphate decarboxylase (COG0284; EC 4.1.1.23): K9W46_14345 (UJG43536.1, 267 aa)
- Adk, Adenylate kinase (COG0563; EC 2.7.4.3): K9W46_12350 (UJG43151.1, 187 aa)
- PyrH, Uridylate kinase (COG0528; EC 2.7.4.22): K9W46_08525 (UJG42441.1, 227 aa)
- Ndk, Nucleoside diphosphate kinase (COG0105; EC 2.7.4.6): K9W46_07685 (UJG42286.1, 149 aa)
- PyrG, CTP synthase (UTP-ammonia lyase) (COG0504; EC 6.3.4.2): K9W46_13640 (UJG43399.1, 535 aa)
Not found in this genome: PyrC (COG0418)
